CDP-diacylglycerol degradation in Winslowiella iniecta

Class: Phospholipid metabolism. Proteins placed by automatic annotation (unreviewed entries).

Sub-pathway: phosphatidate from CDP-diacylglycerol
Step 1 of 1: CDP-diacylglycerol diphosphatase (EC 3.6.1.26). Genes: NG42_18090 (A0A0L7TD60)
  a CDP-1,2-diacyl-sn-glycerol + H2O = a 1,2-diacyl-sn-glycero-3-phosphate + CMP + 2 H(+) [RHEA:15221]
